MapMan bin: Protein modification > phosphorylation > protein serine/threonine phosphatase superfamily > PPP Fe-Zn-dependent phosphatase families > Shewanella-like phosphatase (SLP)
Species: Solanum tuberosum
Database: MapMan bin assignment (PLAZA 5.0)
Identifier: 18.4.25.1.8
Parent bin: Protein modification > phosphorylation > protein serine/threonine phosphatase superfamily > PPP Fe-Zn-dependent phosphatase families

Genes assigned to this bin (2):
- LOC102598391 (uncharacterized protein At1g18480)
- PGSC0003DMG400035743
